# D-Allulose Degradation (SMP0344317)

Organism: Lautropia mirabilis ATCC 51599
Category: Metabolite Pathway / Metabolic
Propagated by homology from SMP0000845

## Description
D-allose can be used as source of carbon for E.coli. D-allose is imported into E.coli by D-allose ABC transporter without phosphorylation. Allose-6-phosphate isomerase and allulose-6-phosphate 3-epimerase catalyze the remaining reactions resulting in D-allulose 6 phosphate and Beta-D-fructofuranose 6-phosphate respectively. Once Beta D fructofuranose 6-phosphate is synthesized, it can be used in the glycolysis and pyruvatedehydrogenase pathway.

## Compounds and other labels in the diagram
Adenosine diphosphate; Adenosine triphosphate; aldehydo-D-allose 6-phosphate; Amino acid; D-allopyranose; D-allulose 6-phosphate; Hydrogen Ion; Phosphate; Protein; Water; β-D-fructofuranose 6-phosphate